Acetyl-CoA biosynthesis in Aspergillus heteromorphus CBS 117.55

Class: Metabolic intermediate biosynthesis. Proteins placed by automatic annotation (unreviewed entries).

Sub-pathway: acetyl-CoA from acetate
Step 1 of 2: acetate kinase (EC 2.7.2.1). Genes: BO70DRAFT_402500 (A0A317X1F7)
  acetate + ATP = acetyl phosphate + ADP [RHEA:11352]
